Purine biosynthesis in Tenuifilum thalassicum 38H-str

Genome GCF_013265555.1 (Bacteroidota); 15 of 20 orthologous groups present.

- PurF, Glutamine phosphoribosylpyrophosphate amidotransferase (COG0034; EC 2.4.2.14): FHG85_RS02110 (WP_173072626.1, 632 aa)
- PurD, Phosphoribosylamine-glycine ligase (COG0151; EC 6.3.4.13): FHG85_RS12555 (WP_173076882.1, 429 aa)
- PurN, Folate-dependent phosphoribosylglycinamide formyltransferase (COG0299; EC 2.1.2.2): FHG85_RS12760 (WP_173076519.1, 189 aa)
- PurL1, Phosphoribosylformylglycinamidine (FGAM) synthase, synthetase domain (COG0046; EC 6.3.5.3): FHG85_RS04315 (WP_173073336.1, 742 aa)
- PurL2, Phosphoribosylformylglycinamidine (FGAM) synthase, glutamine amidotransferase domain (COG0047; EC 6.3.5.3): FHG85_RS01280 (WP_173072471.1, 234 aa)
- PurS, Phosphoribosylformylglycinamidine (FGAM) synthase, PurS subunit (COG1828; EC 6.3.5.3): FHG85_RS12090 (WP_220429212.1, 86 aa)
- PurM, Phosphoribosylaminoimidazole (AIR) synthetase (COG0150; EC 6.3.3.1): FHG85_RS10315 (WP_173075564.1, 389 aa)
- PurE, Phosphoribosylcarboxyaminoimidazole (NCAIR) mutase (COG0041; EC 5.4.99.18): FHG85_RS00365 (WP_173072301.1, 156 aa)
- PurC, Phosphoribosylaminoimidazole-succinocarboxamide (SAICAR) synthase (COG0152; EC 6.3.2.6): FHG85_RS09125 (WP_173075119.1, 314 aa)
- PurB, Adenylosuccinate lyase (COG0015; EC 4.3.2.2): FHG85_RS07750 (WP_173076822.1, 448 aa)
- PurH, Phosphoribosylaminoimidazolecarboxamide formyltransferase (AICAR transformylase) (COG0138; EC 2.1.2.3): FHG85_RS03075 (WP_173072900.1, 508 aa)
- PurA, Adenylosuccinate synthase (COG0104; EC 6.3.4.4): FHG85_RS03795 (WP_173073138.1, 422 aa)
- GuaB, IMP dehydrogenase/GMP reductase (COG0516; EC 1.1.1.205): FHG85_RS03870 (WP_173073169.1, 493 aa)
- GuaA1, GMP synthase, glutamine amidotransferase domain (COG0518; EC 6.3.5.2): FHG85_RS07920 (WP_173074695.1, 509 aa)
- GuaA2, GMP synthase, PP-ATPase domain/subunit (COG0519; EC 6.3.5.2): FHG85_RS07920 (WP_173074695.1, 509 aa)
Not found in this genome: PurT (COG0027), PurU (COG0788), PurK (COG0026), PurP (COG1759), PurO (COG3363)
